A KEGG organism pathway
Organism: Streptomyces prasinus (Prokaryotes > Bacteria > Actinomycetota > Streptomyces)
Projected from a reference pathway through KEGG orthologs, so not all of it need apply to this organism.

[Reaction sequence 1]
1) D-Fructose 6-phosphate <=> D-Mannose 6-phosphate. D-Mannose 6-phosphate <=> D-Fructose 6-phosphate (R00772, EC 5.3.1.8). Catalysed by mannose-6-phosphate isomerase: manA (CP972_14475).
2) D-Mannose 6-phosphate <=> D-Mannose 1-phosphate (R01818, EC 5.4.2.8). Catalysed by phosphomannomutase: CP972_14490, CP972_22415; mannose-1-phosphate guanylyltransferase / phosphomannomutase: CP972_06020.
3) D-Mannose 1-phosphate => GDP-mannose. GTP + D-Mannose 1-phosphate <=> Diphosphate + GDP-mannose (R00885, EC 2.7.7.13). Catalysed by mannose-1-phosphate guanylyltransferase: CP972_14550; mannose-1-phosphate guanylyltransferase / phosphomannomutase: CP972_06020.

[Further reactions]
D-Fructose => D-Fructose 6-phosphate. ATP + D-Fructose <=> ADP + D-Fructose 6-phosphate (R00760, EC 2.7.1.4). Catalysed by fructokinase: CP972_08890.
D-Fructose 6-phosphate => D-Fructose 1,6-bisphosphate. ATP + D-Fructose 6-phosphate <=> ADP + D-Fructose 1,6-bisphosphate (R00756, EC 2.7.1.11). Catalysed by ATP-dependent phosphofructokinase / diphosphate-dependent phosphofructokinase: CP972_24665, CP972_05375.
D-Fructose 1,6-bisphosphate => D-Fructose 6-phosphate. D-Fructose 1,6-bisphosphate + H2O <=> D-Fructose 6-phosphate + Orthophosphate (R00762, EC 3.1.3.11). Catalysed by fructose-1,6-bisphosphatase II: glpX (CP972_22960).
D-Fructose 6-phosphate <=> D-Fructose 1,6-bisphosphate. Diphosphate + D-Fructose 6-phosphate <=> Orthophosphate + D-Fructose 1,6-bisphosphate (R00764, EC 2.7.1.90). Catalysed by ATP-dependent phosphofructokinase / diphosphate-dependent phosphofructokinase: CP972_24665, CP972_05375.
D-Fructose 1,6-bisphosphate <=> D-Glyceraldehyde 3-phosphate. D-Fructose 1,6-bisphosphate <=> Glycerone phosphate + D-Glyceraldehyde 3-phosphate (R01068, EC 4.1.2.13). Catalysed by fructose-bisphosphate aldolase, class II: CP972_19260, CP972_30410.
D-Glyceraldehyde 3-phosphate <=> Glycerone phosphate (R01015, EC 5.3.1.1). Catalysed by triosephosphate isomerase (TIM): CP972_08835.
D-Fructose 1-phosphate <=> Glycerone phosphate + D-Glyceraldehyde (R02568, EC 4.1.2.13). Catalysed by fructose-bisphosphate aldolase, class II: CP972_19260, CP972_30410.
D-Fructose 1-phosphate => D-Fructose 1,6-bisphosphate. ATP + D-Fructose 1-phosphate <=> ADP + D-Fructose 1,6-bisphosphate (R13203, EC 2.7.1.56). Catalysed by 1-phosphofructokinase: pfkB (CP972_15315).
D-Fructose => D-Fructose 1-phosphate. Protein N(pi)-phospho-L-histidine + D-Fructose <=> Protein histidine + D-Fructose 1-phosphate (R03232, EC 2.7.1.202). Catalysed by fructose PTS system EIIBC or EIIC component: CP972_15310.
1,4-beta-D-Mannan => D-Mannose. 1,4-beta-D-Mannan + (n-1) H2O <=> n D-Mannose (R01332, EC 3.2.1.78). Catalysed by mannan endo-1,4-beta-mannosidase: CP972_04820.
L-Rhamnose <=> L-Rhamnulose (R02437, EC 5.3.1.14). Catalysed by L-rhamnose isomerase / sugar isomerase: rhaI (CP972_32615).
L-Rhamnulose => L-Rhamnulose 1-phosphate. ATP + L-Rhamnulose <=> ADP + L-Rhamnulose 1-phosphate (R03014, EC 2.7.1.5). Catalysed by rhamnulokinase: CP972_32605.
alpha-D-Glucose <=> D-Fructose (R00878, EC 5.3.1.5). Catalysed by xylose isomerase: xylA (CP972_05245).
D-Sorbitol => alpha-D-Glucose. D-Sorbitol + Oxygen <=> alpha-D-Glucose + Hydrogen peroxide (R11620, EC 1.1.3.41). Catalysed by alditol oxidase: CP972_28580.
L-Fuculose 1-phosphate => (S)-Lactaldehyde + Glycerone phosphate. L-Fuculose 1-phosphate <=> Glycerone phosphate + (S)-Lactaldehyde (R02262, EC 4.1.2.17). Catalysed by L-fuculose-phosphate aldolase: CP972_08365.
D-Allose 6-phosphate <=> D-Allulose 6-phosphate (R09030, EC 5.3.1.6). Catalysed by ribose 5-phosphate isomerase B: CP972_12480, CP972_05435.
L-Fucose => L-Fucono-1,5-lactone. L-Fucose + NAD+ <=> L-Fucono-1,5-lactone + NADH + H+ (R08926, EC 1.1.1.122). Catalysed by D-threo-aldose 1-dehydrogenase: CP972_07005, CP972_31740.
L-Fucono-1,5-lactone => L-Fuconate. L-Fucono-1,5-lactone + H2O <=> L-Fuconate (R10689, EC 3.1.1.120). Catalysed by L-fucono-1,5-lactonase: CP972_31730.
L-Fuconate => 2-Dehydro-3-deoxy-L-fuconate. L-Fuconate <=> 2-Dehydro-3-deoxy-L-fuconate + H2O (R03688, EC 4.2.1.68). Catalysed by L-fuconate dehydratase: CP972_31750.
D-Mannitol 1-phosphate <=> Mannitol. D-Mannitol 1-phosphate + H2O <=> Mannitol + Orthophosphate (R02167, EC 3.1.3.22). Catalysed by mannitol-1-/sugar-/sorbitol-6-phosphatase: CP972_06860, CP972_10840.

Name of this pathway: Fructose and mannose metabolism - Streptomyces prasinus
KEGG pathway spra00051
Class: Metabolism > Carbohydrate metabolism

[Modules complete in this genome]
GDP-Man biosynthesis, Fru-6P => GDP-Man (M01000)
